Reactions with no subsystem in unclassified Alistipes (metagenomic species pangenome msp_0335) (part 2 of 3)
Subsystem of Gut microbiome atlas model msp_0335, a genome-scale metabolic model of unclassified Alistipes (metagenomic species pangenome msp_0335). It holds 494 reactions.

- H2O + 1,2-dianteisopentadecanoyl-sn-glycerol 3-phosphate -> Phosphate + H+ + 1,2-Dianteisopentadecanoyl-sn-glycerol in the cytosol. anteisopentadecanoyl-phosphatidic acid phosphatase (EC 3.1.3.4), no gene assigned.
- ATP + 1,2-Dianteisopentadecanoyl-sn-glycerol -> ADP + 1,2-dianteisopentadecanoyl-sn-glycerol 3-phosphate in the cytosol. anteisopentadecanoyl-Diacylglycerol kinase (EC 2.7.1.107), no gene assigned.
- Glycerol-3-phosphate + fa6coa -> CoA + 1-isohexadecanoyl-sn-glycerol 3-phosphate in the cytosol. isohexadecanoyl-glycerol-3-phosphate O-acyltransferase (EC 2.3.1.15), no gene assigned.
- fa6coa + 1-isohexadecanoyl-sn-glycerol 3-phosphate -> CoA + 1,2-diisohexadecanoyl-sn-glycerol 3-phosphate in the cytosol. isohexadecanoyl-1-acylglycerol-3-phosphate O-acyltransferase (EC 2.3.1.51), no gene assigned.
- H2O + 1,2-diisohexadecanoyl-sn-glycerol 3-phosphate -> Phosphate + H+ + 1,2-Diisohexadecanoyl-sn-glycerol in the cytosol. isohexadecanoyl-phosphatidic acid phosphatase (EC 3.1.3.4), no gene assigned.
- ATP + 1,2-Diisohexadecanoyl-sn-glycerol -> ADP + 1,2-diisohexadecanoyl-sn-glycerol 3-phosphate in the cytosol. isohexadecanoyl-Diacylglycerol kinase (EC 2.7.1.107), no gene assigned.
- ATP + CoA + H+ + ocdca -> PPi + AMP + strcoa in the cytosol. fatty-acid-CoA ligase (octadecanoate transport via vectoral Co-A coupling) (EC 6.2.1.3), no gene assigned.
- strcoa + 1-octadecanoyl-sn-glycerol 3-phosphate -> CoA + 1,2-dioctadecanoyl-sn-glycerol 3-phosphate in the cytosol. stearoyl-1-acylglycerol-3-phosphate O-acyltransferase (EC 2.3.1.51), no gene assigned.
- ATP + CoA + H+ + hexadecenoate -> PPi + AMP + Hexadecenoyl-CoA in the cytosol. fatty-acid-CoA ligase (hexadecenoate transport via vectoral Co-A coupling) (EC 6.2.1.3), no gene assigned.
- ATP + CoA + H+ + octadecenoate -> PPi + AMP + Octadecenoyl-CoA in the cytosol. fatty-acid-CoA ligase (octadecenoate transport via vectoral Co-A coupling) (EC 6.2.1.3), no gene assigned.
- H2O + 1-tetradec-7-enoyl-sn-glycerol 3-phosphate -> H+ + Glycerol-3-phosphate + tetradecenoate in the cytosol. Lysophospholipase L1 (2-acylglycerophosphotidate, n-C14:1) (periplasm) (EC 3.1.1.5), no gene assigned.
- ATP + CoA + H+ + tetradecenoate -> PPi + AMP + Tetradecenoyl-CoA in the cytosol. fatty-acid-CoA ligase (tetradecenoate transport via vectoral Co-A coupling) (EC 6.2.1.3), no gene assigned.
- H2O + 1,2-dioctadec-11-enoyl-sn-glycerol 3-phosphate -> Phosphate + H+ + 1,2-Diacyl-sn-glycerol dioctadec-11-enoyl in the cytosol. Phosphatidate phosphatase (n-C18:1) (EC 3.1.3.4), no gene assigned.
- ATP + 1,2-Diacyl-sn-glycerol dioctadec-11-enoyl -> ADP + 1,2-dioctadec-11-enoyl-sn-glycerol 3-phosphate in the cytosol. diacylglycerol kinase (n-C18:1) (EC 2.7.1.107), no gene assigned.
- H2O + 1,2-ditetradec-7-enoyl-sn-glycerol 3-phosphate -> Phosphate + H+ + 1,2-Diacyl-sn-glycerol ditetradec-7-enoyl in the cytosol. Phosphatidate phosphatase (n-C14:1) (EC 3.1.3.4), no gene assigned.
- ATP + 1,2-Diacyl-sn-glycerol ditetradec-7-enoyl -> ADP + 1,2-ditetradec-7-enoyl-sn-glycerol 3-phosphate in the cytosol. diacylglycerol kinase (n-C14:1) (EC 2.7.1.107), no gene assigned.
- Dodecanoyl-ACP + 1-dodecanoyl-sn-glycerol 3-phosphate -> ACP + 1,2-didodecanoyl-sn-glycerol 3-phosphate in the cytosol. 1-tetradecanoyl-sn-glycerol 3-phosphate O-acyltransferase (n-C12:0) (EC 2.3.1.51), no gene assigned.
- H2O + 1,2-didodecanoyl-sn-glycerol 3-phosphate -> Phosphate + H+ + 1,2-Diacyl-sn-glycerol didodecanoyl in the cytosol. Phosphatidate phosphatase (n-C12:0) (EC 3.1.3.4), no gene assigned.
- ATP + 1,2-Diacyl-sn-glycerol didodecanoyl -> ADP + 1,2-didodecanoyl-sn-glycerol 3-phosphate in the cytosol. diacylglycerol kinase (n-C12:0) (EC 2.7.1.107), no gene assigned.
- H2O + 1-dodecanoyl-sn-glycerol 3-phosphate -> H+ + Glycerol-3-phosphate + ddca in the cytosol. Lysophospholipase L1 (2-acylglycerophosphotidate, n-C12:0) (periplasm) (EC 3.1.1.5), no gene assigned.
- ATP + CoA + H+ + ddca -> PPi + AMP + Lauroyl-CoA in the cytosol. fatty-acid-CoA ligase (dodecanoate transport via vectoral Co-A coupling) (EC 6.2.1.3), no gene assigned.
- H2O + Glycerone-phosphate -> Phosphate + H+ + Glycerone in the cytosol. Glycerone phosphate phosphohydrolase (alkaline optimum) (EC 3.1.3.1), no gene assigned.
- H2O + sn-glycero-3-Phospho-1-inositol -> Glycerol-3-phosphate + L-Inositol in the cytosol. sn-Glycero-3-phospho-1-inositol glycerophosphohydrolase (EC 3.1.4.44, 3.1.4.46), no gene assigned.
- H2O + Arylsulfate -> Sulfate + H+ + Phenol in the cytosol. Phenol sulfate sulfohydrolase (EC 3.1.6.1), no gene assigned.
- H2O + S-Ribosylhomocysteine -> D-Ribose + Homocysteine in the cytosol. S-(5-deoxy-D-ribos-5-yl)-L-homocysteine homocysteine-lyase (EC 4.4.1.21), no gene assigned.
- H2O + Nebularine <-> D-Ribose + Purine in the cytosol. N-D-ribosylpurine ribohydrolase (EC 3.2.2.1), no gene assigned.
- Phosphate + H+ + Nebularine <-> Purine + Ribose 1-phosphate in the cytosol. Purine nucleoside:orthophosphate ribosyltransferase (EC 2.4.2.1), no gene assigned.
- CELB <-> D-Glucosyl-D-mannose in the cytosol. Cellobiose 2-epimerase (EC 5.1.3.11), no gene assigned.
- ATP + L-Glutamate + 10-Formyltetrahydrofolate -> ADP + Phosphate + H+ + 10-Formyl-THF-L-glutamate in the cytosol. 10-Formyltetrahydrofolate:L-glutamate ligase (ADP-forming) (EC 6.3.2.12, 6.3.2.17), no gene assigned.
- ATP + L-Glutamate + 10-Formyl-THF-L-glutamate -> ADP + Phosphate + H+ + 10-Formyl-THF-polyglutamate in the cytosol. 10-Formyltetrahydrofolyl L-glutamate:L-glutamate gamma-ligase (EC 6.3.2.17), no gene assigned.
- H2O + Lactose-6-phosphate -> Phosphate + H+ + LACT in the cytosol. Lactose 6-phosphate galactohydrolase (EC 3.2.1.23), no gene assigned.
- H2O + LACT -> D-Glucose + Galactose in the cytosol. Lactose galactohydrolase (EC 3.2.1.108, 3.2.1.23), no gene assigned.
- Maltose + Maltohexaose <-> D-Glucose + Maltoheptaose in the cytosol. Amylomaltase (maltohexaose) (EC 2.4.1.25), no gene assigned.
- ATP + D-Glucose -> ADP + beta-D-Glucose 6-phosphate in the cytosol. Glucokinase (EC 2.7.1.2), no gene assigned.
- H2O + alpha-Methyl-D-glucoside <-> D-Glucose + Methanol in the cytosol. beta-glucosidase (methyl-alpha-D-glucoside) (EC 3.2.1.21), no gene assigned.
- H2O + beta-Methylglucoside <-> D-Glucose + Methanol in the cytosol. beta-glucosidase (EC 3.2.1.21), no gene assigned.
- H2O + Protein glutamate methyl ester <-> H+ + Methanol + Protein glutamate in the cytosol. Protein-L-glutamate-O4-methyl-ester acylhydrolase (EC 3.1.1.61), no gene assigned.
- S-Adenosyl-L-methionine + Protein glutamate -> S-Adenosyl-homocysteine + Protein glutamate methyl ester in the cytosol. S-Adenosyl-L-methionine:protein-L-glutamate O-methyltransferase (EC 2.1.1.80), no gene assigned.
- beta D-Galactose <-> Galactose in the cytosol. aldose-1-epimerase (EC 5.1.3.3), no gene assigned.
- H2O + N-Acetyl-O-acetylneuraminate -> Acetate + H+ + Neu5Ac in the cytosol. N-Acyl-O-acetylneuraminate O-acetylesterase (EC 3.1.1.53), no gene assigned.
- NADP + DHA <-> NADPH + H+ + Androstenedione in the cytosol. 3beta-Hydroxyandrost-5-en-17-one:NADP+ 3-oxidoreductase (EC 1.1.1.145, 5.3.3.1), no gene assigned.
- NADH + H+ + 3-Oxo-2-methylpropanoate -> NAD + 3-Hydroxyisobutyrate in the cytosol. 3-Hydroxy-2-methylpropanoate:NAD+ oxidoreductase (EC 1.1.1.31, 1.1.1.35), no gene assigned.
- H2O + Pyrimidine 5'-nucleotide -> 3 H+ + ribose-5-phosphate + Pyrimidine in the cytosol. Pyrimidine-5'-nucleotide phosphoribo(deoxyribo)hydrolase (EC 3.2.2.10), no gene assigned.
- TPP + Sedoheptulose7-phosphate <-> ribose-5-phosphate + 2-(1,2-Dihydroxyethyl)-TPP in the cytosol. D-Sedoheptulose-7-phosphate:thiamin diphosphate (EC 2.2.1.1), no gene assigned.
- TPP + D-Xylulose5-phosphate <-> Glyceraldehyde3-phosphate + 2-(1,2-Dihydroxyethyl)-TPP in the cytosol. D-xylulose-5-phosphate:thiamin diphosphate (EC 2.2.1.1, 2.2.1.3), no gene assigned.
- NADP + Pregnenolone <-> NADPH + H+ + Progesterone in the cytosol. Pregnenolone:NADP+ 3-oxidoreductase (EC 1.1.1.145, 5.3.3.1), no gene assigned.
- NADPH + H+ + 5-Dehydroshikimate -> NADP + Shikimate in the cytosol. Shikimate:NADP+ 5-oxidoreductase (EC 1.1.1.25), no gene assigned.
- NADPH + H+ + Testosterone <-> NADP + Androstenediol in the cytosol. Testosterone delta5-delat4-isomerase (EC 1.1.1.145, 5.3.3.1), no gene assigned.
- H2O + L-Arabinono-1,5-lactone -> H+ + L-Arabinonate in the cytosol. L-Arabinono-1,5-lactone lactonohydrolase (EC 3.1.1.17), no gene assigned.
- NADPH + H+ + Cholestenone -> NADP + 5alpha-Cholestan-3-one in the cytosol. 5alpha-cholestan-3-one:NADP+ delta7-oxidoreductase (EC 1.3.1.22), no gene assigned.
- 3-Oxo-delta5-steroid <-> 3-Oxo-delta4-steroid in the cytosol. 3-Oxo-delta5-steroid delta5-delat4-isomerase (EC 5.3.3.1), no gene assigned.
- H2O + 3-Lysolecithin -> Carboxylic acid + H+ + Glycerophosphocholine in the cytosol. 2-Acyl-sn-glycero-3-phosphocholine acylhydrolase (EC 3.1.1.5), no gene assigned.
- NADPH + H+ + Cortisol <-> NADP + 11beta,17alpha,21-Trihydroxypregnenolone in the cytosol. Cortisol delta5-delat4-isomerase (EC 1.1.1.145, 5.3.3.1), no gene assigned.
- H2O + D-O-Phosphoserine -> Phosphate + H+ + D-Serine in the cytosol. D-O-Phosphoserine phosphohydrolase (EC 3.1.3.3), no gene assigned.
- H2O + NAD + 2-Propyn-1-al -> NADH + 2 H+ + Propynoate in the cytosol. 2-Propyn-1-al:NAD+ oxidoreductase (EC 1.2.1.3), no gene assigned.
- dTDPglucose <-> dTDP-galactose in the cytosol. dTDPglucose 4-epimerase (EC 5.1.3.2), no gene assigned.
- H2O + 3'-Ribonucleotide -> Phosphate + H+ + Ribonucleoside in the cytosol. 3'-Ribonucleotide phosphohydrolase (EC 3.1.3.6), no gene assigned.
- NADH + H+ + 3-Oxo-delta5-steroid -> NAD + 3beta-Hydroxy-delta5-steroid in the cytosol. 3beta-Hydroxy-delta5-steroid:NAD+ 3-oxidoreductase (EC 1.1.1.145), no gene assigned.
- H2O + O2 + 2,5-Dihydroxypyridine -> Formate + 2 H+ + Maleamate in the cytosol. 2,5-Dihydroxypyridine:oxygen 5,6-oxidoreductase (EC 1.13.11.9), no gene assigned.
- H2O + Formyl-L-methionyl peptide <-> Formate + H+ + Methionyl peptide in the cytosol. Formyl-L-methionyl peptide amidohydrolase (EC 3.5.1.88), no gene assigned.
- NADP + 17alpha-Hydroxypregnenolone <-> NADPH + H+ + 17alpha-Hydroxyprogesterone in the cytosol. 17alpha-Hydroxypregnenolone:NADP+ 3-oxidoreductase (EC 1.1.1.145, 5.3.3.1), no gene assigned.
- H2O + 2',3'-Cyclic nucleotide -> Nucleoside 3'-phosphate in the cytosol. Nucleoside-2',3'-cyclic-phosphate 3'-nucleotidohydrolase (EC 3.1.4.16), no gene assigned.
- H2O + Galactosylglycerol -> Glycerol + Galactose in the cytosol. Galactosylglycerol galactohydrolase (EC 3.2.1.23), no gene assigned.
- NAD + (S,S)-2,3-Butanediol <-> NADH + H+ + (S)-Acetoin in the cytosol. (S,S)-Butane-2,3-diol:NAD+ oxidoreductase (EC 1.1.1.76), no gene assigned.
- H2O + Digalactosylceramide -> Galactose + Cerebroside in the cytosol. Digalactosylceramide galactohydrolase (EC 3.2.1.22), no gene assigned.
- H+ + L-Glutaminyl-peptide -> NH3 + 5-Oxoprolyl-peptide in the cytosol. L-Glutaminyl-peptide gamma-gluramyltransferase (cyclizing) (EC 2.3.2.5), no gene assigned.
- NADP + 21-Hydroxypregnenolone <-> NADPH + H+ + DOC in the cytosol. 21-Hydroxypregnenolone:NADP+ 3-oxidoreductase (EC 1.1.1.145, 5.3.3.1), no gene assigned.
- H2O + Globoside -> N-Acetyl-D-chondrosamine + Trihexosylceramide in the cytosol. Trihexosylceramide N-acetylhexosaminohydrolase (EC 3.2.1.52), no gene assigned.
- 3-Phospho-D-erythronate <-> H2O + Phosphoenol-4-deoxy-3-tetrulosonate in the cytosol. 3-Phospho-D-erythronate hydro-lyase (EC 4.2.1.11), no gene assigned.
- NADH + H+ + Androstanolone -> NAD + Androstan-3alpha,17beta-diol in the cytosol. Androstan-3alpha,17beta-diol:NAD+ oxidoreductase (EC 1.1.1.53), no gene assigned.
- H2O + Glycoprotein N-acetyl-D-glucosaminyl-phospho-D-mannose -> N-Acetyl-D-glucosamine + Glycoprotein phospho-D-mannose in the cytosol. Glycoprotein-N-acetyl-D-glucosaminyl-phospho-D-mannose (EC 3.1.4.45), no gene assigned.
- H2O + 1-Alkenylglycerophosphocholine -> H+ + Glycerophosphocholine + Alkenate in the cytosol. 1-(1-Alkenyl)-sn-glycero-3-phosphocholine acylhydrolase (EC 3.1.1.5), no gene assigned.
- UDP-galactose + N-Acetyllactosamine <-> UDP + alpha-D-Galactosyl-1,3-beta-D-galactosyl-1,4-N-acetyl-D-glucosamine in the cytosol. UDPgalactose:beta-D-galactosyl-1,4-N-acetyl-D-glucosamine (EC 2.4.1.87), no gene assigned.
- UDP-galactose + beta-D-Galactosyl-beta-1,4-N-acetyl-D-glucosaminylglycopeptide <-> UDP + alpha-D-Galactosyl-1,3-D-galactosylbeta-1,4-N-acetyglucosaminyl- glycopeptide in the cytosol. UDPgalactose:beta-D-galactosyl-beta-1,4-N-acetyl-D-glucosaminyl- (EC 2.4.1.87), no gene assigned.
- NADPH + H+ + 4-Androsten-16alpha-ol-3,17-dione <-> NADP + 16alpha-Hydroxydehydroepiandrosterone in the cytosol. 16alpha-Hydroxyandrost-4-ene-3,17-dione delta5-delat4-isomerase (EC 1.1.1.145, 5.3.3.1), no gene assigned.
- H2O + ATP + Selenomethionine <-> Phosphate + PPi + Se-Adenosylselenomethionine in the cytosol. ATP:L-methione S-adenosyltransferase (EC 2.5.1.6), no gene assigned.
- NADPH + H+ + GDP-4-oxo-L-rhamnose -> NADP + GDP-L-rhamnose in the cytosol. dTDP-6-deoxy-L-mannose:NADP+ 4-oxidoreductase (EC 1.1.1.133), no gene assigned.
- NAD + 5beta-Cholestane-3alpha,7alpha,26-triol <-> NADH + H+ + 3alpha,7alpha-Dihydroxy-5beta-cholestan-26-al in the cytosol. rxn03282 (EC 1.1.1.1), no gene assigned.
- H2O + NAD + 3alpha,7alpha-Dihydroxy-5beta-cholestan-26-al -> NADH + 2 H+ + 3alpha,7alpha-Dihydroxy-5beta-cholestanate in the cytosol. 3alpha,7alpha-Dihydroxy-5beta-cholestan-26-al:NAD+ oxidoreductase (EC 1.2.1.3), no gene assigned.
- NADPH + H+ + Cortodoxone <-> NADP + 17alpha,21-Dihydroxypregnenolone in the cytosol. 11-Deoxycortisol delta5-delat4-isomerase (EC 1.1.1.145, 5.3.3.1), no gene assigned.
- H2O + Se-Adenosylselenohomocysteine <-> Adenosine + Selenohomocysteine in the cytosol. Se-Adenosylselenohomocysteine hydrolase (EC 3.3.1.1), no gene assigned.
- 2 H2O + 4 H+ + Bilirubin-bisglucuronoside -> 2 Glucuronate + D-Urobilinogen in the cytosol. Bilirubin beta-diglucuronide glucuronosohydrolase (EC 3.2.1.31), no gene assigned.
- 2 H2O + 6 H+ + Bilirubin-bisglucuronoside + Donor <-> 2 Glucuronate + D-Urobilinogen + Oxidized donor in the cytosol. Bilirubin beta-diglucuronide glucuronosohydrolase (EC 1.-.-.-, 3.2.1.31), no gene assigned.
- ATP + NH3 + Undecaprenyl-diphospho-N-acetylmuramoyl--N-acetylglucosamine-L-ala-D-glu-meso-2-6-diaminopimeloyl-D-ala-D-ala -> ADP + Phosphate + H+ + Undecaprenyl-diphospho-N-acetylmuramoyl-(N-acetylglucosamine)-L-alanyl-D-glutaminyl-meso-2,6-diaminopimeloyl-D-alanyl-D-alanine in the cytosol. Undecaprenyl-diphospho-N-acetylmuramoyl-(N-acetylglucosamine)- (EC 6.3.1.2), no gene assigned.
- H2O + GA1 -> Galactose + GA2 in the cytosol. Gal-beta1->3GalNAc-beta1->4Gal-beta1->4Glc-beta1->1'Cer (EC 3.2.1.23), no gene assigned.
- H2O + GA2 -> N-Acetyl-D-chondrosamine + LacCer in the cytosol. beta-D-Galactosyl-1,4-beta-D-glucosylceramide (EC 3.2.1.52), no gene assigned.
- H2O + GQ1 -> Neu5Ac + GT1b in the cytosol. Acylneuraminyl hydrolase (EC 3.2.1.18), no gene assigned.
- H2O + GT1b -> Neu5Ac + GD1b in the cytosol. rxn03467 (EC 3.2.1.18), no gene assigned.
- trans-3-Chloro-2-propene-1-ol -> 2 H+ + 3-Chloroallyl aldehyde in the cytosol. rxn03548 (EC 1.1.1.1), no gene assigned.
- H2O + 3-Chloroallyl aldehyde -> 3 H+ + cis-3-Chloroacrylic acid in the cytosol. ADPglucose:sn-glycerol-3-phosphate 2-beta-D-glucosyltransferase (EC 1.2.1.3), no gene assigned.
- cis-3-Chloro-2-propene-1-ol -> 2 H+ + 3-Chloroallyl aldehyde in the cytosol. rxn03549 (EC 1.1.1.1), no gene assigned.
- H2O + 2-Hydroxy-5-methyl-cis,cis-muconic semialdehyde -> Formate + H+ + 2-Oxohex-trans-4-enoate in the cytosol. 2-Hydroxy-5-methyl-cis,cis-muconic semialdehyde formylhydrolase (EC 3.7.1.9), no gene assigned.
- Undecaprenylphosphate + UDP-N-acetylmuramoyl-L-alanyl-D-glutamyl-L-lysyl-D-alanyl-D-alanine <-> UMP + N-acetylmuramoyl-L-alanyl-D-glutamyl-L-lysyl-D-alanyl-D-alanine-diphosphoundecaprenol in the cytosol. UDPMurAc(oyl-L-Ala-D-gamma-Glu-L-Lys-D-Ala-D-Ala):undecaprenyl- (EC 2.7.8.13), no gene assigned.
- UDP-N-acetylglucosamine + N-acetylmuramoyl-L-alanyl-D-glutamyl-L-lysyl-D-alanyl-D-alanine-diphosphoundecaprenol <-> UDP + Undecaprenyl-diphospho-N-acetylmuramoyl-(N-acetylglucosamine)-L-alanyl-D-glutamyl-L-lysyl-D-alanyl-D-alanine in the cytosol. UDP-N-acetylglucosamine-N-acetylmuramyl-(pentapeptide)pyrophosphoryl-undecaprenol N-acetylglucosamine transferase (EC 2.4.1.227), no gene assigned.
- ATP + NH3 + Undecaprenyl-diphospho-N-acetylmuramoyl-(N-acetylglucosamine)-L-alanyl-D-glutamyl-L-lysyl-D-alanyl-D-alanine -> ADP + Phosphate + H+ + Undecaprenyl-diphospho-N-acetylmuramoyl-(N-acetylglucosamine)-L-alanyl-D-glutaminyl-L-lysyl-D-alanyl-D-alanine in the cytosol. Undecaprenyl-diphospho-N-acetylmuramoyl-(N-acetylglucosamine)- (EC 6.3.1.2), no gene assigned.
- S-Adenosyl-L-methionine + trans-Aconitate -> S-Adenosyl-homocysteine + (E)-3-(Methoxycarbonyl)pent-2-enedioate in the cytosol. S-adenosyl-L-methionine:(E)-prop-1-ene-1,2,3-tricarboxylate (EC 2.1.1.144), no gene assigned.
- NADPH + H+ + 2-Aminomalonate semialdehyde -> NADP + L-Serine in the cytosol. L-serine:NADP+ 3-oxidoreductase (EC 1.1.1.276), no gene assigned.
- L-Serine + CDP-diacylglycerol -> CMP + phosphatidylserine (Ecoli) in the cytosol. Phosphatidylserine syntase (Ecoli) (EC 2.7.8.8), no gene assigned.
- H+ + phosphatidylserine (Ecoli) -> CO2 + Phosphatidylethanolamine (Ecoli) in the cytosol. Phosphatidylserine decarboxylase (Ecoli) (EC 4.1.1.65), no gene assigned.
- NADPH + H+ + GDP-4-keto-6-L-deoxygalactose -> NADP + GDP-L-fucose in the cytosol. rxn04866 (EC 1.1.1.271), no gene assigned.
- Isopentenyldiphosphate + all trans Decaprenyl diphosphate -> PPi + Bactoprenyl diphosphate in the cytosol. di-trans,poly-cis-decaprenyl-diphosphate:isopentenyl-diphosphate (EC 2.5.1.31), no gene assigned.
- Undecaprenyl-diphospho-N-acetylmuramoyl--N-acetylglucosamine-L-ala-D-glu-meso-2-6-diaminopimeloyl-D-ala-D-ala + two linked disacharide pentapeptide murein units (uncrosslinked, middle of chain) <-> Bactoprenyl diphosphate + three linked disacharide pentapeptide murein units (uncrosslinked, middle of chain) in the cytosol. murein polymerizing transglycosylase 2 (three linked units), no gene assigned.
- three linked disacharide pentapeptide murein units (uncrosslinked, middle of chain) <-> 2 D-Alanine + three disacharide linked murein units (pentapeptide crosslinked tetrapeptide (A2pm->D-ala) tetrapeptide corsslinked tetrapeptide (A2pm->D-ala)) (middle of chain) in the cytosol. murein crosslinking transpeptidase 1A:(A2pm->D-ala) (periplasm), no gene assigned.
- H2O + two disacharide linked murein units, pentapeptide crosslinked tetrapeptide (A2pm->D-ala) (middle of chain) <-> D-Alanine + two disacharide linked murein units, tetrapeptide corsslinked tetrapeptide (A2pm->D-ala) (middle of chain) in the cytosol. murein D,D-carboxypeptidase (murein5px4p) (periplasm) (EC 3.4.16.4), no gene assigned.
- H2O + three disacharide linked murein units (pentapeptide crosslinked tetrapeptide (A2pm->D-ala) tetrapeptide corsslinked tetrapeptide (A2pm->D-ala)) (middle of chain) <-> D-Alanine + three disacharide linked murein units (tetrapeptide crosslinked tetrapeptide (A2pm->D-ala) & tetrapeptide corsslinked tetrapeptide (A2pm->D-ala)) (middle of chain) in the cytosol. murein D,D-carboxypeptidase (murein5px4px4p) (periplasm) (EC 3.4.16.4), no gene assigned.
- H2O + two linked disacharide pentapeptide murein units (uncrosslinked, middle of chain) <-> D-Alanine + two linked disacharide pentapeptide and tetrapeptide murein units (uncrosslinked, middle of chain) in the cytosol. murein D,D-carboxypeptidase (murein5p5p) (periplasm) (EC 3.4.16.4), no gene assigned.
- H2O + two linked disacharide pentapeptide and tetrapeptide murein units (uncrosslinked, middle of chain) <-> D-Alanine + two linked disacharide tetrapeptide murein units (uncrosslinked, middle of chain) in the cytosol. murein D,D-carboxypeptidase (murein5p4p) (periplasm) (EC 3.4.16.4), no gene assigned.
- H2O + two linked disacharide pentapeptide and tripeptide murein units (uncrosslinked, middle of chain) <-> D-Alanine + two linked disacharide tetrapeptide and tripeptide murein units (uncrosslinked, middle of chain) in the cytosol. murein D,D-carboxypeptidase (murein5p3p) (periplasm) (EC 3.4.16.4), no gene assigned.
- H2O + two linked disacharide tetrapeptide murein units (uncrosslinked, middle of chain) <-> D-Alanine + two linked disacharide tetrapeptide and tripeptide murein units (uncrosslinked, middle of chain) in the cytosol. murein L,D-carboxypeptidase (murein4p4p) (periplasm) (EC 3.4.17.13), no gene assigned.
- H2O + two linked disacharide tetrapeptide and tripeptide murein units (uncrosslinked, middle of chain) <-> D-Alanine + two linked disacharide tripeptide murein units (uncrosslinked, middle of chain) in the cytosol. murein L,D-carboxypeptidase (murein4p3p) (periplasm) (EC 3.4.17.13), no gene assigned.
- H2O + two disacharide linked murein units, pentapeptide crosslinked tetrapeptide (A2pm->D-ala) (middle of chain) <-> two linked disacharide pentapeptide and tetrapeptide murein units (uncrosslinked, middle of chain) in the cytosol. murein D,D-endopeptidase (murein5px4p) (periplasm), no gene assigned.
- H2O + 5'-Ribonucleotide -> Phosphate + H+ + Ribonucleoside in the cytosol. 5'-ribonucleotide phosphohydrolase (EC 3.1.3.5), no gene assigned.
- ATP + CoA + H+ + fa1 -> PPi + AMP + fa1coa in the cytosol. FACOAL140(ISO) (EC 6.2.1.3), no gene assigned.
- ATP + CoA + H+ + fa4 -> PPi + AMP + fa4coa in the cytosol. FACOAL150(anteiso) (EC 6.2.1.3), no gene assigned.
- ATP + CoA + H+ + fa3 -> PPi + AMP + fa3coa in the cytosol. FACOAL150(ISO) (EC 6.2.1.3), no gene assigned.
- ATP + CoA + H+ + fa6 -> PPi + AMP + fa6coa in the cytosol. FACOAL160(ISO) (EC 6.2.1.3), no gene assigned.
- ATP + CoA + H+ + fa12 -> PPi + AMP + fa12coa in the cytosol. FACOAL170(anteiso) (EC 6.2.1.3), no gene assigned.
- ATP + CoA + H+ + fa11 -> PPi + AMP + fa11coa in the cytosol. FACOAL170(ISO) (EC 6.2.1.3), no gene assigned.
- H2O2 + 2 Cl- + 2 RH <-> 2 H2O + 2 RCl in the cytosol. Chloride:hydrogen-peroxide oxidoreductase (EC 1.11.1.10), no gene assigned.
- H2O2 + Cl- + RH <-> 2 H2O + RCl in the cytosol. chloride:hydrogen-peroxide oxidoreductase (EC 1.11.1.10), no gene assigned.
- H2O + NAD + RCHO -> NADH + Carboxylic acid + 2 H+ in the cytosol. Aldehyde:NAD+ oxidoreductase (EC 1.2.1.3), no gene assigned.
- NADH + H+ + Ketone -> NAD + Secondary alcohol in the cytosol. Secondary_alcohol:NAD+ oxidoreductase (EC 1.1.1.1), no gene assigned.
- H2O + Phosphate monoester -> Phosphate + Alcohol + H+ in the cytosol. Orthophosphoric-monoester phosphohydrolase (alkaline optimum) (EC 3.1.3.1, 3.1.3.2), no gene assigned.
- 2 NADH + H+ + L-Histidine -> H2O + 2 NAD + L-Histidinal in the cytosol. L-Histidinal:NAD+ oxidoreductase (EC 1.1.1.23), no gene assigned.
- 2 H2O + Lecithin -> 2 Carboxylic acid + 2 H+ + Glycerophosphocholine in the cytosol. 2-Lysophosphatidylcholine acylhydrolase (EC 3.1.1.5), no gene assigned.
- O2 + (S)-2-Hydroxyacid -> H2O2 + 2-Oxo acid in the cytosol. (S)-2-Hydroxy-acid:oxygen 2-oxidoreductase (EC 1.1.3.15), no gene assigned.
- NADH + NH3 + 2-Oxo acid -> H2O + NAD + alpha-Amino acid in the cytosol. rxn05778 (EC 1.4.1.1, 1.4.1.2, 1.4.1.3, 1.4.1.4, 1.4.1.5, 1.4.1.7, 1.4.1.8, 1.4.1.9, 1.4.1.10, 1.4.1.12, 1.4.1.15, 1.4.1.19, 1.4.1.20), no gene assigned.
- NADPH + NH3 + 2-Oxo acid -> H2O + NADP + alpha-Amino acid in the cytosol. rxn05779 (EC 1.4.1.1, 1.4.1.2, 1.4.1.3, 1.4.1.4, 1.4.1.5, 1.4.1.7, 1.4.1.8, 1.4.1.9, 1.4.1.10, 1.4.1.12, 1.4.1.15, 1.4.1.19, 1.4.1.20), no gene assigned.
- H2O + Triglyceride -> Carboxylic acid + H+ + 1,2-Diacyl-sn-glycerol in the cytosol. triacylglycerol acylhydrolase (EC 3.1.1.3, 3.1.1.34, 3.1.1.79), no gene assigned.
- H2O + 1,2-Diacyl-sn-glycerol -> Carboxylic acid + H+ + 2-Glyceride in the cytosol. 1,2-Diacyl-sn-glycerol acylhydrolase (EC 3.1.1.3), no gene assigned.
- NADH + H+ + trans-2,3-Dehydroacyl-[acyl-carrier protein] -> NAD + Acyl-[acyl-carrier protein] in the cytosol. acyl-[acyl-carrier-protein]:NAD+ oxidoreductase (EC 1.3.1.9), no gene assigned.
- NADPH + H+ + trans-2,3-Dehydroacyl-[acyl-carrier protein] -> NADP + Acyl-[acyl-carrier protein] in the cytosol. Acyl-[acyl-carrier protein]:NADP+ oxidoreductase (A-specific) (EC 1.3.1.10, 1.3.1.39), no gene assigned.
- NADH + H+ + Q -> NAD + QH2 in the cytosol. NADH:ubiquinone oxidoreductase (EC 1.6.5.3), no gene assigned.
- H2O + Haloacetate <-> H+ + Glycolate + Halide in the cytosol. Haloacetate halidohydrolase (EC 3.8.1.3), no gene assigned.
- H2O + 1-Haloalkane <-> H+ + 1-Alcohol + Halide in the cytosol. 1-Haloalkane halidohydrolase (EC 3.8.1.5), no gene assigned.
- H2O + (S)-2-Haloacid <-> 2 H+ + Halide + (R)-2-Hydroxyacid in the cytosol. (S)-2-haloacid halidohydrolase (EC 3.8.1.2, 3.8.1.10), no gene assigned.
- H2O + Protein tyrosine phosphate -> Phosphate + H+ + Protein tyrosine in the cytosol. Protein-tyrosine-phosphate phosphohydrolase (EC 3.1.3.48), no gene assigned.
- N-Acyl-D-glucosamine <-> N-Acyl-D-mannosamine in the cytosol. N-Acyl-D-glucosamine 2-epimerase (EC 5.1.3.8), no gene assigned.
- ATP + N-Acyl-D-mannosamine -> ADP + N-Acyl-D-mannosamine 6-phosphate in the cytosol. ATP:N-acyl-D-mannosamine 6-phosphotransferase (EC 2.7.1.60), no gene assigned.
- UDP-N-acetylglucosamine + 1-Phosphatidyl-myo-inositol <-> UDP + N-Acetyl-D-glucosaminylphosphatidylinositol in the cytosol. UDP-N-acetyl-D-glucosamine:phosphatidylinositol (EC 2.4.1.198), no gene assigned.
- UDP-galactose + beta-D-Galactosyl-1,4-N-acetyl-D-glucosaminyl-R <-> UDP + alpha-D-Galactosyl-1,3-beta-D-galactosyl-1,4-N-acetyl-D- glucosaminyl-R in the cytosol. UDPgalactose:beta-D-galactosyl-1,4-N-acetyl-D-glucosaminide (EC 2.4.1.87), no gene assigned.
- S-Adenosyl-L-methionine + DNA adenine -> S-Adenosyl-homocysteine + H+ + DNA 6-methylaminopurine in the cytosol. rxn06285 (EC 2.1.1.72), no gene assigned.
- tRNA uridine -> tRNA pseudouridine in the cytosol. tRNA-uridine uracilmutase (EC 5.4.99.12), no gene assigned.
- H2O + alpha-L-Fucoside -> Alcohol + L-Fucose in the cytosol. alpha-L-fucoside fucohydrolase (EC 3.2.1.51), no gene assigned.
- (R)-3-Hydroxyacyl-CoA <-> H2O + cis-2,3-Dehydroacyl-CoA in the cytosol. (3R)-3-Hydroxyacyl-CoA hydro-lyase (EC 4.2.1.17), no gene assigned.
- H2O + GM3 -> Neu5Ac + LacCer in the cytosol. rxn06394 (EC 3.2.1.18), no gene assigned.
- ATP + NH3 + Diphthine -> ADP + Phosphate + H+ + Diphthamide in the cytosol. Diphthine:ammonia ligase (ADP-forming) (EC 6.3.2.22), no gene assigned.
- Base Q + tRNA guanine -> H+ + Guanine + tRNA queuine in the cytosol. tRNA-guanine:queuine tRNA-ribosyltransferase (EC 2.4.2.29), no gene assigned.
- H2O + Monoamide of a dicarboxylic acid -> NH3 + Dicarboxylate in the cytosol. Monoamide of a dicarboxylic acid amidohydrolase (EC 3.5.1.3), no gene assigned.
- NAD + Protein dithiol -> NADH + H+ + Protein disulfide in the cytosol. NADH:protein-disulfide oxidoreductase (EC 1.8.1.8), no gene assigned.
- NADP + Protein dithiol <-> NADPH + H+ + Protein disulfide in the cytosol. NADPH:protein-disulfide oxidoreductase (EC 1.8.1.8), no gene assigned.
- UDP-glucose + (Glycerophosphate)n <-> UDP + alpha-D-Glucosylpoly(glycerol phosphate) in the cytosol. UDPglucose:poly(glycerol-phosphate) alpha-D-glucosyltransferase (EC 2.4.1.52), no gene assigned.
- H2O + S-(2-Hydroxyacyl)glutathione -> GSH + 2-Hydroxy carboxylate in the cytosol. S-(2-Hydroxyacyl)glutathione hydrolase (EC 3.1.2.6), no gene assigned.
- H2O + N-Substituted aminoacyl-tRNA -> H+ + tRNA + N-Substituted amino acid in the cytosol. Aminoacyl-tRNA aminoacylhydrolase (EC 3.1.1.29), no gene assigned.
- ATP + H2CO3 + Holo-[carboxylase] <-> ADP + Phosphate + H+ + Carboxybiotin-carboxyl-carrier protein in the cytosol. biotin-carboxyl-carrier-protein:carbon-dioxide ligase (ADP-forming) (EC 6.3.4.14), no gene assigned.
- H2O + DGDG -> Galactose + MGDG in the cytosol. Digalactosyl-diacylglycerol galactohydrolase (EC 3.2.1.22), no gene assigned.
- ATP + H+ + BIOT + Apo-[acetyl-CoA carboxylase] -> PPi + AMP + Holo-[acetyl-CoA carboxylase] in the cytosol. Biotin:apo-[acetyl-CoA:carbondioxide ligase (ADP-forming)] ligase (EC 6.3.4.15), no gene assigned.
- UDP-N-acetyl-D-galactosamine + D-Glucuronyl-N-acetyl-1,3-beta-D-galactosaminylproteoglycan <-> UDP + N-Acetyl-beta-D-galactosaminyl-1,4-beta-D-glucuronyl-N-acetyl-1,3- beta-D-galactosaminylproteoglycan in the cytosol. UDP-N-acetyl-D-galactosamine:D-glucuronyl-N-acetyl-1,3-beta-D- (EC 2.4.1.175), no gene assigned.
- H2O + GD1a -> Neu5Ac + GM1 in the cytosol. rxn06760 (EC 3.2.1.18), no gene assigned.
- H2O + GM1 -> Galactose + GM2 in the cytosol. D-Galactosyl-N-acetyl-D-galactosaminyl-(N-acetylneuraminyl)-D- (EC 3.2.1.23), no gene assigned.
- H2O + GM2 -> Neu5Ac + GA2 in the cytosol. rxn06752 (EC 3.2.1.18), no gene assigned.
- S-Adenosyl-L-methionine + Dihydroflavodoxin + [Formate C-acetyltransferase]-glycine <-> L-Methionine + 5'-Deoxyadenosine + Flavodoxin semiquinone + [Formate C-acetyltransferase]-glycin-2-yl radical in the cytosol. Formate acetyltransferase-glycine (EC 1.97.1.4), no gene assigned.
- H2O + Cyanoglycoside -> D-Glucose + Cyanohydrin in the cytosol. Cyanoglycoside glucohydrolase (EC 3.2.1.21), no gene assigned.
- cis-3-Chloro-2-propene-1-ol -> 2 H+ + cis-3-Chloroallyl aldehyde in the cytosol. rxn06889 (EC 1.1.1.1), no gene assigned.
- H2O + Amide -> NH3 + Carboxylic acid in the cytosol. rxn07056 (EC 3.5.1.1, 3.5.1.2, 3.5.1.3, 3.5.1.4, 3.5.1.5, 3.5.1.6, 3.5.1.12, 3.5.1.19, 3.5.1.20, 3.5.1.29, 3.5.1.30, 3.5.1.35, 3.5.1.38, 3.5.1.42, 3.5.1.43, 3.5.1.44), no gene assigned.
- UDPglucuronate + N-Acetyl-beta-D-galactosaminyl-(1->4)-beta-D- glucuronosylproteoglycan <-> UDP + beta-D-Glucuronosyl-(1->3)-N-acetyl-beta-D-galactosaminyl-(1->4)- beta-D-glucuronosylproteoglycan in the cytosol. alpha-D-glucuronate:N-acetyl-beta-D-galactosaminyl-(1->4)-beta-D- (EC 2.4.1.226), no gene assigned.
- H2O + (9S,10S)-10-Hydroxy-9-(phosphonooxy)octadecanoate -> Phosphate + H+ + (9S,10S)-9,10-Dihydroxyoctadecanoate in the cytosol. (9S,10S)-10-hydroxy-9-(phosphonooxy)octadecanoate phosphohydrolase (EC 3.1.3.76), no gene assigned.
- H2O + cis-Stilbene oxide -> (+)-(1R,2R)-1,2-Diphenylethane-1,2-diol in the cytosol. cis-stilbene-oxide hydrolase (EC 3.3.2.9), no gene assigned.
- 2 S-Adenosyl-L-methionine + 2 H2S + Protein N6-(octanoyl)lysine -> 2 L-Methionine + 2 5'-Deoxyadenosine + Protein N6-(lipoyl)lysine in the cytosol. protein N6-(octanoyl)lysine:sulfur sulfurtransferase (EC 2.8.1.8), no gene assigned.
- NADPH + H+ + 3-oxo-cis-dodec-5-enoyl-[acyl-carrier protein] -> NADP + (R)-3-hydroxy-cis-dodec-5-enoyl-[acyl-carrier protein] in the cytosol. 3-oxoacyl-[acyl-carrier-protein] reductase (n-C12:1) (EC 1.1.1.100), no gene assigned.
- NADPH + H+ + 3-oxo-cis-myristol-7-eoyl-[acyl-carrier protein] -> NADP + (R)-3-hydroxy-cis-myristol-7-eoyl-[acyl-carrier protein] in the cytosol. 3-oxoacyl-[acyl-carrier-protein] reductase (n-C14:1) (EC 1.1.1.100), no gene assigned.
- NADPH + H+ + 3-oxo-cis-palm-9-eoyl-[acyl-carrier protein] -> NADP + (R)-3-hydroxy-cis-palm-9-eoyl-[acyl-carrier protein] in the cytosol. 3-oxoacyl-[acyl-carrier-protein] reductase (n-C16:1) (EC 1.1.1.100), no gene assigned.